Glyoxylate cycle in Actinomadura kijaniata

Class: Carbohydrate metabolism. Proteins placed by automatic annotation (unreviewed entries).

Sub-pathway: (S)-malate from isocitrate
Step 2 of 2: malate synthase (EC 2.3.3.9). Genes: HNR61_001277 (A0A7W3QJP8)
  glyoxylate + acetyl-CoA + H2O = (S)-malate + CoA + H(+) [RHEA:18181]
